Organism: Clavispora lusitaniae ATCC 42720. Proteins placed by automatic annotation (unreviewed entries).

Sub-pathway: L-leucine from 3-methyl-2-oxobutanoate
Step 2 of 4: 3-isopropylmalate dehydratase (EC 4.2.1.33). Genes: CLUG_05286 (C4YAQ8)
  (2R,3S)-3-isopropylmalate = (2S)-2-isopropylmalate [RHEA:32287]
Step 3 of 4: 3-isopropylmalate dehydrogenase (EC 1.1.1.85). Genes: CLUG_05354 (C4YB62)
  (2R,3S)-3-isopropylmalate + NAD(+) = 4-methyl-2-oxopentanoate + CO2 + NADH [RHEA:32271]

Pathway: L-leucine biosynthesis (amino-acid biosynthesis) in Clavispora lusitaniae ATCC 42720.
